Organism: Trametes pubescens. Proteins placed by automatic annotation (unreviewed entries).

Sub-pathway: sulfite from sulfate
Step 2 of 3: adenylyl-sulfate kinase (EC 2.7.1.25). Genes: TRAPUB_11796 (A0A1M2VVR7)
  adenosine 5'-phosphosulfate + ATP = 3'-phosphoadenylyl sulfate + ADP + H(+) [RHEA:24152]

Pathway: hydrogen sulfide biosynthesis (sulfur metabolism) in Trametes pubescens.
